One subsystem of AGORA2 Barnesiella viscericola DSM 18177, a genome-scale metabolic model of Barnesiella viscericola DSM 18177, version 2.01: 4 reactions and 3 genes.

1. Adenine Phosphoribosyltransferase, EC 2.4.2.7, 2.4.2.8
   Adenine + 5-Phospho-alpha-D-ribose 1-diphosphate => AMP + Diphosphate  (cytosol)
   Genes: BARVI_RS07260

2. Guanine Phosphoribosyltransferase, EC 2.4.2.22, 2.4.2.7, 2.4.2.8
   Guanine + 5-Phospho-alpha-D-ribose 1-diphosphate => GMP + Diphosphate  (cytosol)
   Genes: hpt

3. Hypoxanthine Phosphoribosyltransferase (Hypoxanthine), EC 2.4.2.8
   Hypoxanthine + 5-Phospho-alpha-D-ribose 1-diphosphate => IMP + Diphosphate  (cytosol)
   Genes: hpt

4. uracil phosphoribosyltransferase, EC 2.4.2.9
   5-Phospho-alpha-D-ribose 1-diphosphate + uracil => Diphosphate + UMP  (cytosol)
   Genes: upp and unknown gene

Genes: BARVI_RS07260, hpt, upp

Subsystem: Nucleotide salvage pathway